Pathway: Methane metabolism - Bifidobacterium angulatum
KEGG pathway bang00680
Organism: Bifidobacterium angulatum (Prokaryotes > Bacteria > Actinomycetota > Bifidobacterium)
Genes are placed on KEGG's reference pathway by orthology. The organism may not use every step.
Class: Metabolism > Energy metabolism

Methane is metabolized principally by methanotrophs and methanogens in the global carbon cycle. Methanotrophs consume methane as the only source of carbon, while methanogens produce methane as a metabolic byproduct. Methylotrophs, which are microorganisms that can obtain energy for growth by oxidizing one-carbon compounds, such as methanol and methane, are situated between methanotrophs and methanogens. Methanogens can obtain energy for growth by converting a limited number of substrates to methane under anaerobic conditions. Three types of methanogenic pathways are known: CO2 to methane, methanol to methane, and acetate to methane. Methanogens use 2-mercaptoethanesulfonate (CoM; coenzyme M) as the terminal methyl carrier in methanogenesis and have four enzymes for CoM biosynthesis. Coenzyme B-Coenzyme M heterodisulfide reductase (Hdr), requiring for the final reaction steps of methanogenic pathway, is divided into two types: cytoplasmic HdrABC in most methanogens and membrane-bound HdrED in Methanosarcina species. In methanotrophs and methyltrophs methane is oxidized to form formaldehyde, which is at the diverging point for further oxidation to CO2 for energy source and assimilation for biosynthesis. There are three pathways that convert formaldehyde to C2 or C3 compounds: serine pathway, ribulose monophosphate pathway, and xylulose monophosphate pathway. The first two pathways are found in prokaryotes and the third is found in yeast. As a special case of methylotrophs, various amines can be used as carbon sources in trimethylamine metabolism.

Serine biosynthesis, glycerate-3P => serine (module M00020, complete in this genome):
(1) 3-Phospho-D-glycerate => 3-Phosphonooxypyruvate. 3-Phospho-D-glycerate + NAD+ <=> 3-Phosphonooxypyruvate + NADH + H+ (R01513, EC 1.1.1.95). Catalysed by D-3-phosphoglycerate dehydrogenase / 2-oxoglutarate reductase: BBAG_0498.
(2) 3-Phosphonooxypyruvate => O-Phospho-L-serine. O-Phospho-L-serine + 2-Oxoglutarate <=> 3-Phosphonooxypyruvate + L-Glutamate (R04173, EC 2.6.1.52). Catalysed by phosphoserine aminotransferase: BBAG_1282.
(3) O-Phospho-L-serine => L-Serine. O-Phospho-L-serine + H2O <=> L-Serine + Orthophosphate (R00582, EC 3.1.3.3). Catalysed by phosphoserine phosphatase: BBAG_0450.

Formaldehyde assimilation, ribulose monophosphate pathway (module M00345, partly present):
(1) D-Ribulose 5-phosphate + Formaldehyde <=> D-arabino-Hex-3-ulose 6-phosphate (R05338, EC 4.1.2.43). Catalysed by 3-hexulose-6-phosphate synthase: BBAG_0932.
(2) D-arabino-Hex-3-ulose 6-phosphate <=> D-Fructose 6-phosphate (R05339, EC 5.3.1.27). Catalysed by 6-phospho-3-hexuloisomerase: BBAG_0933.
(3) D-Fructose 6-phosphate => D-Fructose 1,6-bisphosphate. Reaction R00756. No gene is listed for this step.
(4) D-Fructose 1,6-bisphosphate <=> D-Glyceraldehyde 3-phosphate. D-Fructose 1,6-bisphosphate <=> Glycerone phosphate + D-Glyceraldehyde 3-phosphate (R01068, EC 4.1.2.13). Catalysed by fructose-bisphosphate aldolase, class II: BBAG_1501.

Further reactions:
  2-Phospho-D-glycerate <=> Phosphoenolpyruvate. 2-Phospho-D-glycerate <=> Phosphoenolpyruvate + H2O (R00658, EC 4.2.1.11). Catalysed by enolase 1/2/3: BBAG_1066.
  Phosphoenolpyruvate => Oxaloacetate. Orthophosphate + Oxaloacetate <=> H2O + Phosphoenolpyruvate + CO2 (R00345, EC 4.1.1.31). Catalysed by phosphoenolpyruvate carboxylase: BBAG_1543.
  Acetate <=> Acetyl phosphate. ATP + Acetate <=> ADP + Acetyl phosphate (R00315, EC 2.7.2.1). Catalysed by acetate kinase: BBAG_0981.
  Acetyl phosphate <=> Acetyl-CoA. Acetyl-CoA + Orthophosphate <=> CoA + Acetyl phosphate (R00230, EC 2.3.1.8). Catalysed by phosphate acetyltransferase: BBAG_0982.
  2-Phospho-D-glycerate <=> 3-Phospho-D-glycerate (R01518, EC 5.4.2.11). Catalysed by 2,3-bisphosphoglycerate-dependent phosphoglycerate mutase: BBAG_1288.

Modules complete in this genome:
  Serine biosynthesis, glycerate-3P => serine (M00020)
